# Arachidonate 12-lipoxygenase, 12S-type (Alox12, UniProt P39655)

Organism: Mus musculus
EC: 1.13.11.31; 3.3.2.-

## Reactions catalysed
Arachidonic acid + Oxygen => 12(S)-HPETE

## Function
Non-heme iron-containing dioxygenase that catalyzes the stereo-specific peroxidation of free and esterified polyunsaturated fatty acids generating a spectrum of bioactive lipid mediators. Mainly converts arachidonic acid to (12S)-hydroperoxyeicosatetraenoic acid/(12S)-HPETE but can also metabolize linoleic acid. Has a dual activity since it also converts leukotriene A4/LTA4 into both the bioactive lipoxin A4/LXA4 and lipoxin B4/LXB4. Through the production of specific bioactive lipids like (12S)-HPETE it regulates different biological processes including platelet activation. It also probably positively regulates angiogenesis through regulation of the expression of the vascular endothelial growth factor. Plays a role in apoptotic process, promoting the survival of vascular smooth muscle cells for instance. May also play a role in the control of cell migration and proliferation.